AGORA2 Haemophilus parahaemolyticus HK385: CoA synthesis
Organism: Haemophilus parahaemolyticus HK385
8 reactions and 5 genes.
Reactions are grouped by the subsystem they have in other AGORA2 strains.

1. acyl-carrier protein synthase, EC 2.7.8.7
   apoprotein + CoA -> acyl carrier protein + H+ + adenosine 3,5-bismonophosphate(4-)  (cytoplasm)

2. 2 dehydropantoate 2 reductase, EC 1.1.1.169
   2-Dehydropantoate + H+ + NADPH <-> NADP+ + (R)-Pantoate  (cytoplasm)
   Genes: HMPREF1050_RS08345

3. Pantothenate Kinase, EC 2.7.1.33
   ATP + (R)-Pantothenate -> D-4-Phosphopantothenate + ADP + H+  (cytoplasm)
   Genes: HMPREF1050_RS03920

4. Phosphopantothenate-Cysteine Ligase, EC 6.3.2.-, 6.3.2.5
   D-4-Phosphopantothenate + ATP + L-cysteine -> N-((R)-4-Phosphopantothenoyl)-L-cysteine + AMP + H+ + Diphosphate  (cytoplasm)
   Genes: HMPREF1050_RS07245

5. Phosphopantothenoylcysteine Decarboxylase, EC 4.1.1.36
   N-((R)-4-Phosphopantothenoyl)-L-cysteine + H+ -> CO2 + Pantetheine 4-phosphate  (cytoplasm)
   Genes: HMPREF1050_RS07245 and HMPREF1050_RS07245

6. Phosphopantetheine Adenylyltransferase (Ec 2.7.7.3)
   ATP + H+ + Pantetheine 4-phosphate -> Dephospho-CoA + Diphosphate  (cytoplasm)
   Genes: HMPREF1050_RS00315

7. Dephospho Coenzyme A Kinase, EC 2.7.1.24
   ATP + Dephospho-CoA -> ADP + CoA + H+  (cytoplasm)
   Genes: HMPREF1050_RS08615

8. (R)-4-Phosphopantothenate:L-Cysteine Ligase Ec:6.3.2.5
   D-4-Phosphopantothenate + CTP + L-cysteine -> N-((R)-4-Phosphopantothenoyl)-L-cysteine + CMP + H+ + Diphosphate  (cytoplasm)
   Genes: HMPREF1050_RS07245

Genes: HMPREF1050_RS08615, HMPREF1050_RS08345, HMPREF1050_RS03920, HMPREF1050_RS07245, HMPREF1050_RS00315